Acetyl-CoA biosynthesis in Candidatus Providencia siddallii

Class: Metabolic intermediate biosynthesis. Proteins placed by automatic annotation (unreviewed entries).

Sub-pathway: acetyl-CoA from acetate
Step 1 of 2: acetate kinase (EC 2.7.2.1). Genes: ackA (SOFFGTOCOR_0486, A0A0M6W7M0)
  acetate + ATP = acetyl phosphate + ADP [RHEA:11352]
Step 2 of 2: phosphate acetyltransferase (EC 2.3.1.8). Genes: pta (SOFFGTOCOR_0487, A0A0M6WAA2)
  acetyl-CoA + phosphate = acetyl phosphate + CoA [RHEA:19521]
